Pathway: Methane metabolism - Niallia sp. Man26
KEGG pathway nil00680
Organism: Niallia sp. Man26 (Prokaryotes > Bacteria > Bacilli > Niallia)
Derived from the reference map by orthology, which does not show that the pathway is active here.
Only part of this genome's gene assignments is listed here.
Class: Metabolism > Energy metabolism

Formaldehyde assimilation, ribulose monophosphate pathway (module M00345, complete in this genome)
Step 1: D-Ribulose 5-phosphate + Formaldehyde <=> D-arabino-Hex-3-ulose 6-phosphate (R05338, EC 4.1.2.43). Catalysed by 3-hexulose-6-phosphate synthase: hxlA (L8T27_016035).
Step 2: D-arabino-Hex-3-ulose 6-phosphate <=> D-Fructose 6-phosphate (R05339, EC 5.3.1.27). Catalysed by 6-phospho-3-hexuloisomerase: hxlB (L8T27_016040).
Step 3: D-Fructose 6-phosphate => D-Fructose 1,6-bisphosphate. Reaction R00756.
Step 4: D-Fructose 1,6-bisphosphate <=> D-Glyceraldehyde 3-phosphate. D-Fructose 1,6-bisphosphate <=> Glycerone phosphate + D-Glyceraldehyde 3-phosphate (R01068, EC 4.1.2.13). Catalysed by fructose-bisphosphate aldolase, class II: L8T27_017485.

Further reactions
  2-Phospho-D-glycerate <=> Phosphoenolpyruvate. 2-Phospho-D-glycerate <=> Phosphoenolpyruvate + H2O (R00658, EC 4.2.1.11). Catalysed by enolase 1/2/3: eno (L8T27_016400).
  Phosphoenolpyruvate => Oxaloacetate. Orthophosphate + Oxaloacetate <=> H2O + Phosphoenolpyruvate + CO2 (R00345, EC 4.1.1.31). Catalysed by phosphoenolpyruvate carboxylase: ppc (L8T27_010645).
  Oxaloacetate => (S)-Malate. (S)-Malate + NAD+ <=> Oxaloacetate + NADH + H+ (R00342, EC 1.1.1.37). Catalysed by malate dehydrogenase: mdh (L8T27_014710).
  Acetyl phosphate <=> Acetyl-CoA. Acetyl-CoA + Orthophosphate <=> CoA + Acetyl phosphate (R00230, EC 2.3.1.8). Catalysed by phosphate acetyltransferase: pta (L8T27_018425).
  (2R)-3-Sulfolactate => 3-Sulfopyruvate. (2R)-3-Sulfolactate + NAD+ <=> 3-Sulfopyruvate + NADH + H+ (R07136, EC 1.1.1.37). Catalysed by malate dehydrogenase: mdh.
  D-Fructose 1,6-bisphosphate => D-Fructose 6-phosphate. D-Fructose 1,6-bisphosphate + H2O <=> D-Fructose 6-phosphate + Orthophosphate (R00762, EC 3.1.3.11). Catalysed by fructose-1,6-bisphosphatase III: L8T27_013775.
  3-Phosphonooxypyruvate => O-Phospho-L-serine. O-Phospho-L-serine + 2-Oxoglutarate <=> 3-Phosphonooxypyruvate + L-Glutamate (R04173, EC 2.6.1.52). Catalysed by phosphoserine aminotransferase: serC (L8T27_003790).
  2-Phospho-D-glycerate <=> 3-Phospho-D-glycerate (R01518, EC 5.4.2.12). Catalysed by 2,3-bisphosphoglycerate-independent phosphoglycerate mutase: gpmI (L8T27_016405).

Modules complete in this genome
  Formaldehyde assimilation, ribulose monophosphate pathway (M00345)
